EMBL GEMs Tropicimonas sediminicola DSM 29339: Pyruvate metabolism
Organism: Tropicimonas sediminicola DSM 29339
13 reactions and 15 genes.
The model file names no subsystems; reactions are grouped by the subsystem or pathway that their identifiers have in BiGG, VMH, KEGG or MetaCyc, so a group may be only a fragment of its pathway.

1. Acetate kinase, EC 2.7.2.15
   Acetate + ATP ⇌ Acetyl phosphate + ADP  (cytosol)
   Genes: WP_089234338.1

2. Phosphotransacetylase, EC 2.3.1.8
   Acetyl-CoA + Phosphate ⇌ Acetyl phosphate + CoA  (cytosol)
   Genes: WP_089232265.1 or WP_089234885.1

3. Acetyl-CoA synthetase, EC 6.2.1.1
   Acetate + ATP + CoA → Acetyl-CoA + AMP + Diphosphate  (cytosol)
   Genes: WP_089231259.1 or WP_089232472.1

4. Acetaldehyde dehydrogenase (acetylating), EC 1.2.1.10
   Acetaldehyde + CoA + NAD+ ⇌ Acetyl-CoA + H+ + NADH  (cytosol)
   Genes: WP_089234979.1

5. Acetaldehyde dehydrogenase
   Acetyl-CoA + 2 H+ + 2 NADH → CoA + Ethanol + 2 NAD+  (cytosol)
   Genes: WP_089234979.1

6. Alcohol dehydrogenase (ethanol), EC 1.1.1.71
   Ethanol + NAD+ ⇌ Acetaldehyde + H+ + NADH  (cytosol)
   Genes: WP_089230522.1 or WP_089231663.1 or WP_089233511.1 or WP_089234786.1 or WP_089234979.1

7. Alcohol dehydrogenase  reverse rxn  acetaldehyde   ethanol, EC 1.1.1.71
   Acetaldehyde + H+ + NADH → Ethanol + NAD+  (cytosol)
   Genes: WP_089230522.1 or WP_089234786.1 or WP_089234979.1

8. Succinyl-CoA:acetate CoA transferase, EC 2.8.3.18
   Acetate + Succinyl-CoA ⇌ Acetyl-CoA + Succinate  (cytosol)
   Genes: WP_089232607.1

9. Aldose reductase (acetol)
   Acetol + H+ + NADPH → (S)-Propane-1,2-diol + NADP+  (cytosol)

10. D-Lactaldehyde NAD+ oxidoreductase (glutathione-formylating)
   Reduced glutathione + D-Lactaldehyde + NAD+ ⇌ H+ + (R)-S-Lactoylglutathione + NADH  (cytosol)
   Genes: WP_089233511.1

11. Oxaloacetate decarboxylase, EC 4.1.1.3
   H+ + Oxaloacetate → CO2 + Pyruvate  (cytosol)
   Genes: WP_089232971.1

12. Pyruvate formate lyase, EC 2.3.1.54
   CoA + Pyruvate → Acetyl-CoA + Formate  (cytosol)
   Genes: WP_089232284.1 or (WP_089232283.1 and WP_089232284.1)

13. Pyruvate decarboxylase, EC 4.1.1.1
   H+ + Pyruvate → Acetaldehyde + CO2  (cytosol)
   Genes: WP_089230881.1